Pyridoxine 5'-phosphate biosynthesis in Methanosarcina barkeri MS

Class: Cofactor biosynthesis. Proteins placed by automatic annotation (unreviewed entries).

Sub-pathway: pyridoxine 5'-phosphate from D-erythrose 4-phosphate
Step 3 of 5: phosphoserine transaminase (EC 2.6.1.52). Genes: serC (MSBRM_1896, A0A0E3QVV5)
  O-phospho-L-serine + 2-oxoglutarate = 3-phosphooxypyruvate + L-glutamate [RHEA:14329]
  4-(phosphooxy)-L-threonine + 2-oxoglutarate = (R)-3-hydroxy-2-oxo-4-phosphooxybutanoate + L-glutamate [RHEA:16573]
